Organism: Brachypteracias leptosomus. Proteins placed by automatic annotation (unreviewed entries).

Member: N-acylneuraminate cytidylyltransferase (EC 2.7.7.43). Genes: Cmas (BRALEP_R04340, A0A7L2W2F6)
  an N-acylneuraminate + CTP = a CMP-N-acyl-beta-neuraminate + diphosphate [RHEA:11344]

Pathway: N-acetylneuraminate metabolism (amino-sugar metabolism) in Brachypteracias leptosomus.
